MapMan bin: Protein modification > targeting peptide maturation > mitochondrion > MPP mitochondrial signal peptidase heterodimer
Species: Oryza sativa ssp. indica
Database: MapMan bin assignment (PLAZA 5.0)
Identifier: 18.11.2.2
Parent bin: Protein modification > targeting peptide maturation > mitochondrion
Child terms with annotated genes: Protein modification > targeting peptide maturation > mitochondrion > MPP mitochondrial signal peptidase heterodimer > subunit alpha (2); Protein modification > targeting peptide maturation > mitochondrion > MPP mitochondrial signal peptidase heterodimer > subunit beta (2)

Protein modification > targeting peptide maturation > mitochondrion > MPP mitochondrial signal peptidase heterodimer > subunit alpha (2):
- OsR498G0100311700.01
- OsR498G0101962600.01

Protein modification > targeting peptide maturation > mitochondrion > MPP mitochondrial signal peptidase heterodimer > subunit beta (2):
- OsR498G0101869900.01
- OsR498G0305446900.01
